Organism: Pseudogulbenkiania ferrooxidans 2002. Proteins placed by automatic annotation (unreviewed entries).

Member: enoyl-[acyl-carrier-protein] reductase (NADH) (EC 1.3.1.9). Genes: FuraDRAFT_1335 (B9Z1V0), FuraDRAFT_2239 (B9Z4F4)
  a 2,3-saturated acyl-[ACP] + NAD(+) = a (2E)-enoyl-[ACP] + NADH + H(+) [RHEA:10240]
Member: beta-ketoacyl-[acyl-carrier-protein] synthase III (EC 2.3.1.180). Genes: fabH (FuraDRAFT_2980, B9Z6T3)
  malonyl-[ACP] + acetyl-CoA + H(+) = 3-oxobutanoyl-[ACP] + CO2 + CoA [RHEA:12080]
Member: 3-oxoacyl-[acyl-carrier-protein] reductase (EC 1.1.1.100). Genes: FuraDRAFT_2982 (B9Z6T5)
  a (3R)-hydroxyacyl-[ACP] + NADP(+) = a 3-oxoacyl-[ACP] + NADPH + H(+) [RHEA:17397]
Member: beta-ketoacyl-[acyl-carrier-protein] synthase I (EC 2.3.1.41); beta-ketoacyl-[acyl-carrier-protein] synthase II (EC 2.3.1.179). Genes: FuraDRAFT_2984 (B9Z6T7)
  a fatty acyl-[ACP] + malonyl-[ACP] + H(+) = a 3-oxoacyl-[ACP] + holo-[ACP] + CO2 [RHEA:22836]
  (9Z)-hexadecenoyl-[ACP] + malonyl-[ACP] + H(+) = 3-oxo-(11Z)-octadecenoyl-[ACP] + holo-[ACP] + CO2 [RHEA:55040]
Other members. Genes: FuraDRAFT_0036 (B9YY51), FuraDRAFT_2835 (B9Z6D8), acpP (FuraDRAFT_2983, B9Z6T6)

Pathway: fatty acid biosynthesis (lipid metabolism) in Pseudogulbenkiania ferrooxidans 2002.
